Psychrobacter_glaciei_S2_bc02__testmultiplegenomes_RAST_fbamodel_SEED_model (TheMEMOLab/SalmonMicrobialGenomeAtlas_SMGA): Phenylalanine, tyrosine and tryptophan biosynthesis
Organism: Psychrobacter glaciei
19 reactions and 18 genes.
The model file names no subsystems; reactions are grouped by the subsystem or pathway that their identifiers have in BiGG, VMH, KEGG or MetaCyc, so a group may be only a fragment of its pathway.

- ATP + Shikimate → ADP + H+ + 3-phosphoshikimate in the cytosol_0. ATP:shikimate 3-phosphotransferase (EC 2.7.1.71), encoded by Psychrobacter_glaciei_S2_bc02__testmultiplegenomes.RAST.CDS.1569.
- Phosphoenolpyruvate + 3-phosphoshikimate ⇌ Phosphate + 5-O--1-Carboxyvinyl-3-phosphoshikimate in the cytosol_0. Phosphoenolpyruvate 3 phosphoshikimate 5 O 1 carboxyvinyl transferase (EC 2.5.1.19), encoded by Psychrobacter_glaciei_S2_bc02__testmultiplegenomes.RAST.CDS.171 or Psychrobacter_glaciei_S2_bc02__testmultiplegenomes.RAST.CDS.171.
- 5-O--1-Carboxyvinyl-3-phosphoshikimate → Phosphate + Chorismate in the cytosol_0. 5 O 1 Carboxyvinyl 3 phosphoshikimate phosphate lyase chorismate forming (EC 4.2.3.5), encoded by Psychrobacter_glaciei_S2_bc02__testmultiplegenomes.RAST.CDS.3035.
- L-Glutamine + Chorismate → Pyruvate + L-Glutamate + H+ + Anthranilate in the cytosol_0. Chorismate pyruvate-lyase (amino-accepting) (EC 4.1.3.27), encoded by (Psychrobacter_glaciei_S2_bc02__testmultiplegenomes.RAST.CDS.2590 or Psychrobacter_glaciei_S2_bc02__testmultiplegenomes.RAST.CDS.1255) and (Psychrobacter_glaciei_S2_bc02__testmultiplegenomes.RAST.CDS.1256 or Psychrobacter_glaciei_S2_bc02__testmultiplegenomes.RAST.CDS.641).
- Anthranilate + PRPP → PPi + H+ + N-5-phosphoribosyl-anthranilate in the cytosol_0. N 5 Phospho D ribosylanthranilate pyrophosphate phosphoribosyl transferase (EC 2.4.2.18), encoded by Psychrobacter_glaciei_S2_bc02__testmultiplegenomes.RAST.CDS.642.
- N-5-phosphoribosyl-anthranilate ⇌ 1-(2-carboxyphenylamino)-1-deoxyribulose 5-phosphate in the cytosol_0. N-(5-Phospho-beta-D-ribosyl)anthranilate ketol-isomerase (EC 5.3.1.24), encoded by Psychrobacter_glaciei_S2_bc02__testmultiplegenomes.RAST.CDS.2691.
- H+ + 1-(2-carboxyphenylamino)-1-deoxyribulose 5-phosphate → H2O + CO2 + Indoleglycerol phosphate in the cytosol_0. 1 2 Carboxyphenylamino 1 deoxy D ribulose 5 phosphate carboxy lyasecyclizing (EC 4.1.1.48), encoded by Psychrobacter_glaciei_S2_bc02__testmultiplegenomes.RAST.CDS.643.
- Indoleglycerol phosphate ⇌ Glyceraldehyde3-phosphate + indol in the cytosol_0. 1S 2R 1 C indol 3 ylglycerol 3 phosphate D glyceraldehyde 3 phosphate lyase (EC 4.1.2.8, 4.2.1.20), encoded by Psychrobacter_glaciei_S2_bc02__testmultiplegenomes.RAST.CDS.2692 and Psychrobacter_glaciei_S2_bc02__testmultiplegenomes.RAST.CDS.2694.
- L-Serine + indol → H2O + L-Tryptophan in the cytosol_0. L serine hydro lyase adding indole L tryptophan forming (EC 4.2.1.122, 4.2.1.20), encoded by Psychrobacter_glaciei_S2_bc02__testmultiplegenomes.RAST.CDS.2692 and Psychrobacter_glaciei_S2_bc02__testmultiplegenomes.RAST.CDS.2694.
- Chorismate → Prephenate in the cytosol_0. Chorismate pyruvatemutase (EC 5.4.99.5), encoded by Psychrobacter_glaciei_S2_bc02__testmultiplegenomes.RAST.CDS.169 or Psychrobacter_glaciei_S2_bc02__testmultiplegenomes.RAST.CDS.169.
- NAD + Prephenate → NADH + CO2 + p-hydroxyphenylpyruvate in the cytosol_0. Prephenate:NAD+ oxidoreductase(decarboxylating) (EC 1.3.1.12), encoded by Psychrobacter_glaciei_S2_bc02__testmultiplegenomes.RAST.CDS.171 or Psychrobacter_glaciei_S2_bc02__testmultiplegenomes.RAST.CDS.171.
- NADP + Prephenate → NADPH + CO2 + p-hydroxyphenylpyruvate in the cytosol_0. Prephenate:NADP+ oxidoreductase(decarboxylating) (EC 1.3.1.13), encoded by Psychrobacter_glaciei_S2_bc02__testmultiplegenomes.RAST.CDS.171.
- H+ + Prephenate → H2O + CO2 + Phenylpyruvate in the cytosol_0. prephenate hydro lyase decarboxylating phenylpyruvate forming (EC 4.2.1.51, 4.2.1.91), encoded by Psychrobacter_glaciei_S2_bc02__testmultiplegenomes.RAST.CDS.169 or Psychrobacter_glaciei_S2_bc02__testmultiplegenomes.RAST.CDS.169.
- NH3 + Chorismate → H2O + Pyruvate + H+ + Anthranilate in the cytosol_0. chorismate pyruvate lyase amino accepting anthranilate forming (EC 4.1.3.27), encoded by (Psychrobacter_glaciei_S2_bc02__testmultiplegenomes.RAST.CDS.1256 or Psychrobacter_glaciei_S2_bc02__testmultiplegenomes.RAST.CDS.641) and (Psychrobacter_glaciei_S2_bc02__testmultiplegenomes.RAST.CDS.1255 or Psychrobacter_glaciei_S2_bc02__testmultiplegenomes.RAST.CDS.2590).
- NADP + Shikimate ⇌ NADPH + H+ + 3-Dehydroshikimate in the cytosol_0. Shikimate NADP plus 3 oxidoreductase (EC 1.1.1.25, 1.1.1.282), encoded by Psychrobacter_glaciei_S2_bc02__testmultiplegenomes.RAST.CDS.2192.
- H2O + Phosphoenolpyruvate + D-Erythrose4-phosphate → Phosphate + DAHP in the cytosol_0. Phosphoenolpyruvate D erythrose 4 phosphate C 1 carboxyvinyltransferase phosphate hydrolysing 2 carboxy 2 oxoethyl forming (EC 2.5.1.54, 4.1.2.15), encoded by Psychrobacter_glaciei_S2_bc02__testmultiplegenomes.RAST.CDS.63.
- DAHP → Phosphate + 5-Dehydroquinate in the cytosol_0. 2 Dehydro 3 deoxy D arabino heptonate 7 phosphate phosphate lyase cyclyzing (EC 4.2.3.4), encoded by Psychrobacter_glaciei_S2_bc02__testmultiplegenomes.RAST.CDS.1567 or Psychrobacter_glaciei_S2_bc02__testmultiplegenomes.RAST.CDS.1568.
- 5-Dehydroquinate → H2O + 3-Dehydroshikimate in the cytosol_0. 3-Dehydroquinate hydro-lyase (EC 4.2.1.10), encoded by Psychrobacter_glaciei_S2_bc02__testmultiplegenomes.RAST.CDS.689.
- NAD + Pretyrosine → NADH + CO2 + L-Tyrosine in the cytosol_0. L-arogenate:NAD+ oxidoreductase (EC 1.3.1.43, 1.3.1.79), encoded by Psychrobacter_glaciei_S2_bc02__testmultiplegenomes.RAST.CDS.171.

Genes: Psychrobacter_glaciei_S2_bc02__testmultiplegenomes.RAST.CDS.2692, Psychrobacter_glaciei_S2_bc02__testmultiplegenomes.RAST.CDS.2694, Psychrobacter_glaciei_S2_bc02__testmultiplegenomes.RAST.CDS.1569, Psychrobacter_glaciei_S2_bc02__testmultiplegenomes.RAST.CDS.171, Psychrobacter_glaciei_S2_bc02__testmultiplegenomes.RAST.CDS.1567, Psychrobacter_glaciei_S2_bc02__testmultiplegenomes.RAST.CDS.1568, Psychrobacter_glaciei_S2_bc02__testmultiplegenomes.RAST.CDS.2590, Psychrobacter_glaciei_S2_bc02__testmultiplegenomes.RAST.CDS.1255, Psychrobacter_glaciei_S2_bc02__testmultiplegenomes.RAST.CDS.1256, Psychrobacter_glaciei_S2_bc02__testmultiplegenomes.RAST.CDS.641, Psychrobacter_glaciei_S2_bc02__testmultiplegenomes.RAST.CDS.169, Psychrobacter_glaciei_S2_bc02__testmultiplegenomes.RAST.CDS.2192, Psychrobacter_glaciei_S2_bc02__testmultiplegenomes.RAST.CDS.3035, Psychrobacter_glaciei_S2_bc02__testmultiplegenomes.RAST.CDS.2691, Psychrobacter_glaciei_S2_bc02__testmultiplegenomes.RAST.CDS.642, Psychrobacter_glaciei_S2_bc02__testmultiplegenomes.RAST.CDS.689, Psychrobacter_glaciei_S2_bc02__testmultiplegenomes.RAST.CDS.63, Psychrobacter_glaciei_S2_bc02__testmultiplegenomes.RAST.CDS.643